Organism: Faecalibacterium langellae. Proteins placed by automatic annotation (unreviewed entries).

Member: phosphopentomutase (EC 5.4.2.7). Genes: deoB (CGS46_13725, A0A2A6Z889)
  alpha-D-ribose 1-phosphate = D-ribose 5-phosphate [RHEA:18793]
  2-deoxy-alpha-D-ribose 1-phosphate = 2-deoxy-D-ribose 5-phosphate [RHEA:27658]

Pathway: 5-phospho-alpha-D-ribose 1-diphosphate biosynthesis (metabolic intermediate biosynthesis) in Faecalibacterium langellae.
